One subsystem of Lelliottia_amnigena_S22_bc22__testmultiplegenomes_RAST_fbamodel_SEED_model (TheMEMOLab/SalmonMicrobialGenomeAtlas_SMGA), a genome-scale metabolic model of Lelliottia amnigena: 3 reactions and 8 genes.
The model file names no subsystems; reactions are grouped by the subsystem or pathway that their identifiers have in BiGG, VMH, KEGG or MetaCyc, so a group may be only a fragment of its pathway.

reaction | equation | compartment | EC | gene rule | PMID
Sedoheptulose 1,7-bisphosphate D-glyceraldehyde-3-phosphate-lyase | Sedoheptulose 1,7-bisphosphate ⇌ Glycerone-phosphate + D-Erythrose4-phosphate | cytosol_0 | 4.1.2.-, 4.1.2.13 | Lelliottia_amnigena_S22_bc22__testmultiplegenomes.RAST.CDS.3282 or (Lelliottia_amnigena_S22_bc22__testmultiplegenomes.RAST.CDS.4031 or Lelliottia_amnigena_S22_bc22__testmultiplegenomes.RAST.CDS.4030) | -
D Fructose 6 phosphate D glyceraldehyde 3 phosphate glycolaldehyde transferase | D-fructose-6-phosphate + Glyceraldehyde3-phosphate ⇌ D-Xylulose5-phosphate + D-Erythrose4-phosphate | cytosol_0 | 2.2.1.1 | (Lelliottia_amnigena_S22_bc22__testmultiplegenomes.RAST.CDS.3773 or Lelliottia_amnigena_S22_bc22__testmultiplegenomes.RAST.CDS.3279) or Lelliottia_amnigena_S22_bc22__testmultiplegenomes.RAST.CDS.3877 or Lelliottia_amnigena_S22_bc22__testmultiplegenomes.RAST.CDS.3876 | -
ATP:D-ribulose-5-phosphate 1-phosphotransferase | ATP + D-Ribulose5-phosphate → ADP + H+ + D-Ribulose 1,5-bisphosphate | cytosol_0 | 2.7.1.19 | Lelliottia_amnigena_S22_bc22__testmultiplegenomes.RAST.CDS.2788 | -

Subsystem: Carbon fixation in photosynthetic organisms